Organism: Botryotinia narcissicola. Proteins placed by automatic annotation (unreviewed entries).

Sub-pathway: 2-hydroxy-3-oxobutyl phosphate from D-ribulose 5-phosphate
Step 1 of 1: 3,4-dihydroxy-2-butanone-4-phosphate synthase (EC 4.1.99.12). Genes: BOTNAR_0065g00040 (A0A4Z1IXL6)
  D-ribulose 5-phosphate = (2S)-2-hydroxy-3-oxobutyl phosphate + formate + H(+) [RHEA:18457]

Sub-pathway: riboflavin from 2-hydroxy-3-oxobutyl phosphate and 5-amino-6-(D-ribitylamino)uracil
Step 1 of 2: 6,7-dimethyl-8-ribityllumazine synthase (EC 2.5.1.78). Genes: BOTNAR_0145g00020 (A0A4Z1IV28)
  (2S)-2-hydroxy-3-oxobutyl phosphate + 5-amino-6-(D-ribitylamino)uracil = 6,7-dimethyl-8-(1-D-ribityl)lumazine + phosphate + 2 H2O + H(+) [RHEA:26152]

Pathway: riboflavin biosynthesis (cofactor biosynthesis) in Botryotinia narcissicola.
